MapMan bin: Solute transport > primary active transport > V-type ATPase complex > membrane V0 subcomplex
Species: Chara braunii
Database: MapMan bin assignment (PLAZA 5.0)
Identifier: 24.1.1.1
Parent bin: Solute transport > primary active transport > V-type ATPase complex
Child terms with annotated genes: Solute transport > primary active transport > V-type ATPase complex > membrane V0 subcomplex > subunit a (1); Solute transport > primary active transport > V-type ATPase complex > membrane V0 subcomplex > subunit c (3); Solute transport > primary active transport > V-type ATPase complex > membrane V0 subcomplex > subunit d (2); Solute transport > primary active transport > V-type ATPase complex > membrane V0 subcomplex > subunit e (1)

Solute transport > primary active transport > V-type ATPase complex > membrane V0 subcomplex > subunit a (1):
CBR_g4601

Solute transport > primary active transport > V-type ATPase complex > membrane V0 subcomplex > subunit c (3):
CBR_g12311 CBR_g23036 CBR_g48556

Solute transport > primary active transport > V-type ATPase complex > membrane V0 subcomplex > subunit d (2):
CBR_g20375, CBR_g20991

Solute transport > primary active transport > V-type ATPase complex > membrane V0 subcomplex > subunit e (1):
CBR_g41757
